EMBL GEMs Chryseobacterium molle DSM 18016: Glycine, serine, alanine, and threonine metabolism
Organism: Chryseobacterium molle DSM 18016
3 reactions and 3 genes.
The model file names no subsystems; reactions are grouped by the subsystem or pathway that their identifiers have in BiGG, VMH, KEGG or MetaCyc, so a group may be only a fragment of its pathway.

1. Glycine C acetyltransferase  irreversible (GLYATi), EC 2.3.1.37
   L-2-Amino-3-oxobutanoate + CoA → Acetyl-CoA + Glycine  (cytosol)
   Genes: WP_072999013.1

2. L-allo-Threonine Aldolase (THRA2i), EC 4.1.2.5
   L-Allo-threonine → Acetaldehyde + Glycine  (cytosol)
   Genes: WP_072997655.1

3. Threonine aldolase (THRAi), EC 4.1.2.5
   L-Threonine → Acetaldehyde + Glycine  (cytosol)
   Genes: WP_072997655.1 or WP_072998241.1

Genes: WP_072999013.1, WP_072997655.1, WP_072998241.1